A KEGG organism pathway
Organism: Mirounga angustirostris (Northern elephant seal) (Eukaryotes > Animals > Mammals > Carnivora)
Projected from a reference pathway through KEGG orthologs, so not all of it need apply to this organism.
Only part of this genome's gene assignments is listed here.

Reaction sequence 1:
Step 1: L-Glutamate => 4-Aminobutanoate. L-Glutamate <=> 4-Aminobutanoate + CO2 (R00261, EC 4.1.1.15). Catalysed by glutamate decarboxylase: GAD1 (123838411), GAD2 (123841821), 123853227.
Step 2: 4-Aminobutanoate <=> Succinate semialdehyde. 4-Aminobutanoate + 2-Oxoglutarate <=> Succinate semialdehyde + L-Glutamate (R01648, EC 2.6.1.19). Catalysed by 4-aminobutyrate aminotransferase / (S)-3-amino-2-methylpropionate transaminase: ABAT (123844442).
Step 3: Succinate semialdehyde => Succinate. Succinate semialdehyde + NAD+ + H2O <=> Succinate + NADH + H+ (R00713, EC 1.2.1.24). Catalysed by succinate-semialdehyde dehydrogenase: ALDH5A1 (123837176).

Reaction sequence 2 (genes listed for only part of it):
Step 1: Acetyl-CoA <=> Acetoacetyl-CoA. 2 Acetyl-CoA <=> CoA + Acetoacetyl-CoA (R00238, EC 2.3.1.9). Catalysed by acetyl-CoA C-acetyltransferase: ACAT2 (123836794), ACAT1 (123857852).
Step 2: Acetoacetyl-CoA + Acetyl-CoA => (S)-3-Hydroxy-3-methylglutaryl-CoA. (S)-3-Hydroxy-3-methylglutaryl-CoA + CoA <=> Acetyl-CoA + H2O + Acetoacetyl-CoA (R01978, EC 2.3.3.10). Catalysed by hydroxymethylglutaryl-CoA synthase: HMGCS2 (123859200), HMGCS1 (123863838).
Step 3: (S)-3-Hydroxy-3-methylglutaryl-CoA => Acetoacetate + Acetyl-CoA. (S)-3-Hydroxy-3-methylglutaryl-CoA <=> Acetyl-CoA + Acetoacetate (R01360, EC 4.1.3.4). Catalysed by hydroxymethylglutaryl-CoA lyase: HMGCLL1 (123837820), HMGCL (123859963).
Step 4: Acetoacetate <=> (R)-3-Hydroxybutanoate. (R)-3-Hydroxybutanoate + NAD+ <=> Acetoacetate + NADH + H+ (R01361, EC 1.1.1.30). Catalysed by 3-hydroxybutyrate dehydrogenase: BDH1 (123863496).
Step 5: From the product of step 3: Acetoacetate => Acetone. Reaction R01366.

Further reactions:
Acetoacetate <=> Acetoacetyl-CoA. Succinyl-CoA + Acetoacetate <=> Succinate + Acetoacetyl-CoA (R00410, EC 2.8.3.5). Catalysed by 3-oxoacid CoA-transferase: OXCT2 (123842484), OXCT1 (123863977).
Acetoacetate => Acetoacetyl-CoA. ATP + Acetoacetate + CoA <=> AMP + Diphosphate + Acetoacetyl-CoA (R01357, EC 6.2.1.16). Catalysed by acetoacetyl-CoA synthetase: AACS (123853168).
Butanoyl-CoA => Crotonoyl-CoA. Butanoyl-CoA + FAD <=> FADH2 + Crotonoyl-CoA (R01175, EC 1.3.8.1). Catalysed by butyryl-CoA dehydrogenase: ACADS (123852997).
Crotonoyl-CoA <=> (S)-3-Hydroxybutanoyl-CoA. (S)-3-Hydroxybutanoyl-CoA <=> Crotonoyl-CoA + H2O (R03026, EC 4.2.1.17). Catalysed by enoyl-CoA hydratase: ECHS1 (123846978); enoyl-CoA hydratase / 3-hydroxyacyl-CoA dehydrogenase / 3,2-trans-enoyl-CoA isomerase: EHHADH (123863548); enoyl-CoA hydratase / long-chain 3-hydroxyacyl-CoA dehydrogenase: HADHA (123850893).
(S)-3-Hydroxybutanoyl-CoA <=> Acetoacetyl-CoA. (S)-3-Hydroxybutanoyl-CoA + NAD+ <=> Acetoacetyl-CoA + NADH + H+ (R01975, EC 1.1.1.35). Catalysed by 3-hydroxyacyl-CoA dehydrogenase: HADH (123848878); enoyl-CoA hydratase / 3-hydroxyacyl-CoA dehydrogenase / 3,2-trans-enoyl-CoA isomerase: EHHADH.
2-Oxoglutarate => 2-Hydroxyglutarate. 2-Hydroxyglutarate + FAD <=> 2-Oxoglutarate + FADH2 (R03534, EC 1.1.99.2). Catalysed by 2-hydroxyglutarate dehydrogenase: L2HGDH (123861574).

Name of this pathway: Butanoate metabolism - Mirounga angustirostris (Northern elephant seal)
KEGG pathway mano00650
Class: Metabolism > Carbohydrate metabolism

Modules complete in this genome:
GABA (gamma-Aminobutyrate) shunt (M00027)
